Organism: Cardamine hirsuta
Source: MapMan bin assignment (PLAZA 5.0)

Genes assigned to this bin (1):
- CARHR111040

MapMan bin: Protein biosynthesis > ribosome biogenesis > rRNA biosynthesis > post-transcriptional rRNA modification > pseudouridylation > H/ACA small nucleolar ribonucleoprotein (snoRNP) rRNA pseudouridylation complex > core component Nop10
Identifier: 17.1.1.2.2.1.3
Parent bin: Protein biosynthesis > ribosome biogenesis > rRNA biosynthesis > post-transcriptional rRNA modification > pseudouridylation > H/ACA small nucleolar ribonucleoprotein (snoRNP) rRNA pseudouridylation complex
